L-methionine biosynthesis via de novo pathway in Columba livia

Class: Amino-acid biosynthesis. Proteins placed by automatic annotation (unreviewed entries).

Sub-pathway: L-methionine from L-homocysteine (MetH route)
Step 1 of 1: methionine synthase (EC 2.1.1.13). Genes: MTR (A306_00000530, A0A2I0MTN5)
  (6S)-5-methyl-5,6,7,8-tetrahydrofolate + L-homocysteine = (6S)-5,6,7,8-tetrahydrofolate + L-methionine [RHEA:11172]

Not placed at a step:
Other members. Genes: A306_00009853 (A0A2I0M162)
